MapMan bin: Phytohormone action > cytokinin
Species: Citrus clementina
Database: MapMan bin assignment (PLAZA 5.0)
Identifier: 11.4
Parent bin: Phytohormone action
Child terms with annotated genes: Phytohormone action > cytokinin > biosynthesis (14); Phytohormone action > cytokinin > perception and signal transduction (32); Phytohormone action > cytokinin > conjugation and degradation (10); Phytohormone action > cytokinin > transport (2)

Phytohormone action > cytokinin > biosynthesis (14):
LOC18033346, LOC18034215, LOC18034687, LOC18034838, LOC18037015, LOC18037619, LOC18039368, LOC18039496, LOC18042432, LOC18043082, LOC18048809, LOC18050916, LOC18053299, LOC18055768

Phytohormone action > cytokinin > perception and signal transduction (32):
- Ciclev10018345m.g
- Ciclev10030222m.g
- Ciclev10033605m.g
- LOC18031319 (two-component response regulator ARR2)
- LOC18031346 (two-component response regulator ARR2)
- LOC18032320 (histidine-containing phosphotransfer protein 1)
- LOC18032582 (two-component response regulator ARR2)
- LOC18032939 (putative two-component response regulator ARR21)
- LOC18033187 (uncharacterized LOC18033187)
- LOC18033337 (two-component response regulator ARR9)
- LOC18033751 (histidine-containing phosphotransfer protein 5)
- LOC18035062 (histidine-containing phosphotransfer protein 1)
- LOC18035975 (histidine-containing phosphotransfer protein 4)
- LOC18036726 (pseudo histidine-containing phosphotransfer protein 6)
- LOC18041892 (histidine-containing phosphotransfer protein 1)
- LOC18042408 (two-component response regulator ORR9)
- LOC18042595 (histidine kinase CKI1)
- LOC18043856 (two-component response regulator ARR11)
- LOC18043878 (histidine kinase 3)
- LOC18043925 (two-component response regulator ARR17)
- LOC18044255 (histidine-containing phosphotransfer protein 2)
- LOC18044998 (two-component response regulator ARR6)
- LOC18046752 (two-component response regulator ORR10)
- LOC18047462 (histidine kinase CKI1)
- LOC18049835 (histidine-containing phosphotransfer protein 5)
- LOC18049926 (two-component response regulator ARR5)
- LOC18051150 (histidine kinase 2)
- LOC18052080 (histidine kinase 4)
- LOC18052904 (two-component response regulator ORR21)
- LOC18053755 (two-component response regulator ARR12)
- LOC18054074 (two-component response regulator ORR24)
- LOC18055058 (histidine-containing phosphotransfer protein 4)

Phytohormone action > cytokinin > conjugation and degradation (10):
- Ciclev10010210m.g
- LOC18031300 (zeatin O-glucosyltransferase)
- LOC18033290 (zeatin O-glucosyltransferase)
- LOC18033392 (cytokinin dehydrogenase 1)
- LOC18042746 (cytokinin dehydrogenase 5)
- LOC18045063 (cytokinin dehydrogenase 6)
- LOC18054481 (cytokinin dehydrogenase 3)
- LOC18054483 (cytokinin dehydrogenase 2)
- LOC18054484 (cytokinin dehydrogenase 3)
- LOC18055306 (cytokinin dehydrogenase 7)

Phytohormone action > cytokinin > transport (2):
- LOC18038685 (ABC transporter G family member 14)
- LOC18043506 (ABC transporter G family member 21)
